Drug metabolism - cytochrome P450 in Chlorella ohadii
Subsystem of Chlorella Ohadii GEM (fayazsoleymani/c_ohadii_GEM), a genome-scale metabolic model of Chlorella ohadii. It holds 11 reactions and 15 genes.

1. tamoxifen,NADPH:oxygen oxidoreductase (N-oxide-forming) (R08266)
   tamoxifen + NADPH + oxygen + H+ => Tamoxifen N-oxide + NADP+ + H2O  (cytoplasm)
   Genes: KAI7844346.1 or KAI7838917.1

2. 4-glutathionyl cyclophosphamide hydrolase (R08280)
   Aldophosphamide + glutathione => 4-Glutathionyl cyclophosphamide + H2O  (cytoplasm)
   Genes: KAI7842899.1

3. alcophosphamide:NAD+ oxidoreductase (R08281)
   Aldophosphamide + NADH + H+ => Alcophosphamide + NAD+  (cytoplasm)
   Genes: KAI7836929.1

4. 2-phenyl-1,3-propanediol monocarbamate:NAD+ oxidoreductase (R08306)
   2-Phenyl-1,3-propanediol monocarbamate + NAD+ => 3-Carbamoyl-2-phenylpropionaldehyde + NADH + H+  (cytoplasm)
   Genes: KAI7836929.1

5. 4-hydroxy-5-phenyltetrahydro-1,3-oxazin-2-one:NAD+ oxidoreductase (R08310)
   4-Hydroxy-5-phenyltetrahydro-1,3-oxazin-2-one + NAD+ => 5-Phenyl-1,3-oxazinane-2,4-dione + NADH + H+  (cytoplasm)
   Genes: KAI7836929.1

6. citalopram aldehyde:oxygen oxidoreductase (R08349)
   Citalopram aldehyde + oxygen + H2O => Citalopram propionic acid + hydrogen peroxide  (cytoplasm)
   Genes: KAI7844612.1

7. retinal:oxygen oxidoreductase (R08384)
   oxygen + H2O + 9-cis-Retinal => 9-cis-Retinoic acid + hydrogen peroxide  (cytoplasm)
   Genes: KAI7844612.1

8. rxn11900 (R08390)
   oxygen + all-trans-retinoate + [Reduced NADPH---hemoprotein reductase] => all-trans-18-Hydroxyretinoic acid + H2O + [Oxidized NADPH---hemoprotein reductase]  (endoplasmicReticulum)
   Genes: KAI7842088.1 or KAI7837525.1 or KAI7837331.1 or KAI7836607.1 or KAI7840956.1 or KAI7846437.1 or KAI7836525.1 or KAI7836150.1 or KAI7841363.1

9. rxn11690 (R08020)
   4 4-hydroxylamino-2,6-dinitrotoluene + oxygen => 2 2,2',6,6'-Tetranitro-4,4'-azoxytoluene + 4 H2O  (cytoplasm)

10. rxn11807 (R08279)
   Aldophosphamide => acrolein + Phosphoramide mustard  (cytoplasm)

11. sn-2 acyl-lipid omega-3 desaturase, chloroplastic_thylakoidPlastid (dRXN_FAD7_h15_THYLAKOIDPLASTID)
   2 Reduced-ferredoxins + 2 H+ + oxygen + [GL0501] DGDG(18:2(9Z,12Z)/16:4(4Z,7Z,10Z,13Z)), prokaryotic => 2 Oxidized-ferredoxins + 2 H2O + [GL0501] DGDG(18:3(9Z,12Z,15Z)/16:4(4Z,7Z,10Z,13Z)), prokaryotic  (thylakoidPlastid)
   Genes: KAI7841385.1

Genes: KAI7844346.1, KAI7838917.1, KAI7842899.1, KAI7836929.1, KAI7844612.1, KAI7842088.1, KAI7837525.1, KAI7837331.1, KAI7836607.1, KAI7840956.1, KAI7846437.1, KAI7836525.1, KAI7836150.1, KAI7841363.1, KAI7841385.1